Organism: Utricularia gibba
Source: MapMan bin assignment (PLAZA 5.0)

Genes assigned to this bin (2):
- unitig_0.g2349
- unitig_26.g10004

MapMan bin: Solute transport > channels > MIP family > X-intrinsic protein (XIP)
Identifier: 24.3.1.5
Parent bin: Solute transport > channels > MIP family
